MapMan bin: RNA processing > organelle machinery > RNA modification > C-to-U RNA editing > PPR-type RNA editing factor activities > RNA editing factor (MEF13)
Species: Oropetium thomaeum
Database: MapMan bin assignment (PLAZA 5.0)
Identifier: 16.11.3.3.4.11
Parent bin: RNA processing > organelle machinery > RNA modification > C-to-U RNA editing > PPR-type RNA editing factor activities

Genes assigned to this bin (1):
- Ot_Chr1_gn30772
